MapMan bin: RNA biosynthesis > transcriptional regulation > transcription factor (ARID)
Species: Beta vulgaris subsp. vulgaris
Database: MapMan bin assignment (MapMan store resource 534)
Identifier: 15.5.25
Parent bin: RNA biosynthesis > transcriptional regulation

Genes assigned to this bin (4):
bv1_004400_cioy, bv1_007920_zdfe, bv5_100320_epcx, bv7_176910_augr
